# Cell cycle organisation > DNA replication > preinitiation > MCM replicative DNA helicase complex > associated component ETG1

Organism: Zostera marina
Source: MapMan bin assignment (PLAZA 5.0)

Genes assigned to this bin (1):
- Zosma06g27190

Identifier: 13.2.1.2.7
Parent bin: Cell cycle organisation > DNA replication > preinitiation > MCM replicative DNA helicase complex
